One subsystem of Path2Models BMID000000140588, a genome-scale metabolic model of Frankia sp. (strain EAN1pec): 32 reactions and 64 genes.
The model assigns no subsystems; reactions are grouped by the KEGG pathway of their KEGG reaction, so a group may be only a fragment of its pathway. Arrows are two-way because the pipeline did not curate directions.

- H2O + UDP-D-glucose(2-) + 2 NAD(+) ⇌ 3 H(+) + 2 NADH(2-) + UDP-alpha-D-glucuronate(3-) in the intracellular. UDP-glucose:NAD+ 6-oxidoreductase (EC 1.1.1.22), encoded by Franean1_5905 or Franean1_6546 or Franean1_6677 or Franean1_7280 or MetaCyc_GHPI_2185_MONOMER or MetaCyc_GHPI_5932_MONOMER or MetaCyc_GHPI_6581_MONOMER or MetaCyc_GHPI_6714_MONOMER or MetaCyc_GHPI_7316_MONOMER.
- H2O + UDP-N-acetyl-alpha-D-glucosamine(2-) + 2 NAD(+) ⇌ 3 H(+) + 2 NADH(2-) + UDP-N-2-acetamido-2-deoxy-alpha-D-glucuronate in the intracellular. UDP-N-acetyl-D-glucosamine:NAD+ 6-oxidoreductase (EC 1.1.1.136), encoded by Franean1_2164.
- H2O + 2 NAD(+) + GDP-alpha-D-mannose ⇌ 3 H(+) + 2 NADH(2-) + GDP-D-mannuronate in the intracellular. GDP-D-mannose:NAD+ 6-oxidoreductase (EC 1.1.1.132), encoded by MetaCyc_GHPI_2185_MONOMER.
- H2O + GDP-4-dehydro-6-deoxy-alpha-D-mannose(2-) ⇌ GDP-alpha-D-mannose in the intracellular. GDP-mannose 4,6-hydro-lyase (GDP-4-dehydro-6-deoxy-D-mannose-forming) (EC 4.2.1.47), encoded by Franean1_5498 or MetaCyc_GHPI_5522_MONOMER.
- H(+) + GTP + alpha-D-mannose 1-phosphate(2-) ⇌ diphosphate(3-) + GDP-alpha-D-mannose in the intracellular. GTP:alpha-D-mannose-1-phosphate guanylyltransferase (EC 2.7.7.13), encoded by Franean1_5002 or Franean1_5876.
- H(+) + GDP-alpha-D-mannose + phosphate ⇌ H(+) + GDP(2-) + alpha-D-mannose 1-phosphate(2-) in the intracellular. GDP:D-mannose-1-phosphate guanylyltransferase (EC 2.7.7.22), encoded by Franean1_5002 or Franean1_5876.
- alpha-D-mannose 1-phosphate(2-) ⇌ D-mannopyranose 6-phosphate(2-) in the intracellular. D-mannose 6-phosphate 1,6-phosphomutase (EC 5.4.2.8), encoded by Franean1_5002 or Franean1_5858 or Franean1_5923 or MetaCyc_GHPI_5885_MONOMER.
- beta-D-fructofuranose 6-phosphate(2-) ⇌ D-mannopyranose 6-phosphate(2-) in the intracellular. D-mannose-6-phosphate aldose-ketose-isomerase (EC 5.3.1.8), encoded by Franean1_5861 or MetaCyc_GHPI_5888_MONOMER.
- H(+) + diphosphate(3-) + UDP-D-glucose(2-) ⇌ H(+) + UTP (3-) + alpha-D-glucose 1-phosphate(2-) in the intracellular. UTP:alpha-D-glucose-1-phosphate uridylyltransferase (EC 2.7.7.9), encoded by Franean1_0688 or MetaCyc_GHPI_697_MONOMER.
- alpha-D-glucose 6-phosphate(2-) ⇌ alpha-D-glucose 1-phosphate(2-) in the intracellular. alpha-D-Glucose 1-phosphate 1,6-phosphomutase (EC 5.4.2.10, 5.4.2.2, 5.4.2.5, 5.4.2.6, 5.4.2.8), encoded by Franean1_5250 or MetaCyc_GHPI_5271_MONOMER or MetaCyc_GHPI_5950_MONOMER.
- alpha-D-galactose 1-phosphate(2-) + UDP-D-glucose(2-) ⇌ alpha-D-glucose 1-phosphate(2-) + UDP-alpha-D-galactose in the intracellular. UDP-glucose:alpha-D-galactose-1-phosphate uridylyltransferase (EC 2.7.7.12), encoded by Franean1_1289 or Franean1_4683 or MetaCyc_GHPI_1307_MONOMER or MetaCyc_GHPI_4698_MONOMER.
- H(+) + diphosphate(3-) + CDP-D-glucose(2-) ⇌ H(+) + CTP(3-) + alpha-D-glucose 1-phosphate(2-) in the intracellular. CTP:alpha-D-glucose-1-phosphate cytidylyltransferase (EC 2.7.7.33), encoded by Franean1_0800 or Franean1_6560 or MetaCyc_GHPI_6595_MONOMER.
- H(+) + ATP + alpha-D-glucose 1-phosphate(2-) ⇌ diphosphate(3-) + ADP-D-glucose in the intracellular. ATP:alpha-D-glucose-1-phosphate adenylyltransferase (EC 2.7.7.27), encoded by Franean1_2092 or MetaCyc_GHPI_2113_MONOMER.
- H(+) + diphosphate(3-) + UDP-N-acetyl-alpha-D-glucosamine(2-) ⇌ H(+) + UTP (3-) + N-acetyl-alpha-D-glucosamine 1-phosphate(2-) in the intracellular. UTP:N-acetyl-alpha-D-glucosamine-1-phosphate uridylyltransferase (EC 2.7.7.23), encoded by Franean1_0770 or MetaCyc_GHPI_780_MONOMER.
- H(+) + CoA + N-acetyl-alpha-D-glucosamine 1-phosphate(2-) ⇌ acetyl-CoA(4-) + alpha-D-glucosamine 1-phosphate(1-) in the intracellular. Acetyl-CoA:D-glucosamine-1-phosphate N-acetyltransferase (EC 2.3.1.157), encoded by Franean1_0770 or MetaCyc_GHPI_780_MONOMER.
- H(+) + CoA + N-acetyl-D-glucosamine 6-phosphate ⇌ acetyl-CoA(4-) + 2-ammonio-2-deoxy-D-glucopyranose 6-phosphate(1-) in the intracellular. acetyl-CoA:D-glucosamine-6-phosphate N-acetyltransferase (EC 2.3.1.4), encoded by Franean1_4198.
- L-glutamine zwitterion + beta-D-fructofuranose 6-phosphate(2-) ⇌ 2-ammonio-2-deoxy-D-glucopyranose 6-phosphate(1-) + L-glutamate in the intracellular. L-glutamine:D-fructose-6-phosphate isomerase (deaminating) (EC 2.6.1.16), encoded by Franean1_6015 or MetaCyc_GHPI_6042_MONOMER.
- H2O + N-acetyl-D-glucosamine 6-phosphate ⇌ acetate + 2-ammonio-2-deoxy-D-glucopyranose 6-phosphate(1-) in the intracellular. N-Acetyl-D-glucosamine-6-phosphate amidohydrolase (EC 3.5.1.25), encoded by Franean1_4198 or MetaCyc_GHPI_4215_MONOMER.
- alpha-D-glucosamine 1-phosphate(1-) ⇌ 2-ammonio-2-deoxy-D-glucopyranose 6-phosphate(1-) in the intracellular. D-Glucosamine 1-phosphate 1,6-phosphomutase (EC 5.4.2.10, 5.4.2.2), encoded by Franean1_6016 or MetaCyc_GHPI_6043_MONOMER.
- H2O + 2-ammonio-2-deoxy-D-glucopyranose 6-phosphate(1-) ⇌ NH4(+) + beta-D-fructofuranose 6-phosphate(2-) in the intracellular. D-glucosamine-6-phosphate aminohydrolase (ketol isomerizing) (EC 3.5.99.6), encoded by Franean1_6015.
- beta-D-fructofuranose 6-phosphate(2-) ⇌ alpha-D-glucose 6-phosphate(2-) in the intracellular. alpha-D-Glucose 6-phosphate ketol-isomerase (EC 5.3.1.9), encoded by Franean1_7286 or MetaCyc_GHPI_7322_MONOMER.
- H(+) + alpha-D-glucose 6-phosphate(2-) + ADP ⇌ ATP + alpha-D-glucose in the intracellular. ATP:alpha-D-glucose 6-phosphotransferase (EC 2.7.1.1, 2.7.1.2), encoded by Franean1_1825 or Franean1_1252.
- an oligophosphate + alpha-D-glucose ⇌ an oligophosphate + alpha-D-glucose 6-phosphate(2-) in the intracellular. Polyphosphate:D-glucose 6-phosphotransferase (EC 2.7.1.63), encoded by Franean1_1252 or Franean1_1825.
- H(+) + ADP + beta-D-fructofuranose 6-phosphate(2-) ⇌ beta-D-fructofuranose + ATP in the intracellular. ATP:D-fructose 6-phosphotransferase (EC 2.7.1.1, 2.7.1.4), encoded by Franean1_7023 or Franean1_7036 or MetaCyc_GHPI_7071_MONOMER.
- H(+) + diphosphate(3-) + UDP-alpha-D-galactose ⇌ H(+) + UTP (3-) + alpha-D-galactose 1-phosphate(2-) in the intracellular. UTP:alpha-D-galactose-1-phosphate uridylyltransferase (EC 2.7.7.10), encoded by Franean1_1289 or Franean1_4683.
- H(+) + alpha-D-galactose 1-phosphate(2-) + ADP ⇌ ATP + D-galactopyranose in the intracellular. ATP:D-galactose 1-phosphotransferase (EC 2.7.1.6), encoded by Franean1_4682.
- UDP-D-glucose(2-) ⇌ UDP-alpha-D-galactose in the intracellular. UDP-glucose 4-epimerase (EC 5.1.3.2), encoded by Franean1_0963 or Franean1_1270 or Franean1_5661 or Franean1_6137 or Franean1_6656.
- H2O + UDP-N-acetyl-alpha-D-glucosamine(2-) ⇌ H(+) + UDP + N-acetyl-alpha-D-mannosamine in the intracellular. UDP-N-acetyl-D-glucosamine 2-epimerase (EC 3.2.1.-, 3.2.1.183, 5.1.3.14), encoded by Franean1_0381 or Franean1_2163.
- UDP-N-acetyl-alpha-D-glucosamine(2-) ⇌ UDP-N-acetyl-alpha-D-mannosamine in the intracellular. UDP-N-acetyl-D-glucosamine 2-epimerase (EC 5.1.3.14), encoded by Franean1_0381 or Franean1_2163 or MetaCyc_GHPI_388_MONOMER or MetaCyc_GHPI_2184_MONOMER or MetaCyc_GHPI_5222_MONOMER.
- UDP-N-acetyl-alpha-D-glucosamine(2-) + phosphoenolpyruvate ⇌ UDP-N-acetyl-3-O-(1-carboxylatovinyl)-alpha-D-glucosamine + phosphate in the intracellular. Phosphoenolpyruvate:UDP-N-acetyl-D-glucosamine 1-carboxyvinyl-transferase (EC 2.5.1.7), encoded by Franean1_1030 or Franean1_1126 or MetaCyc_GHPI_1044_MONOMER or MetaCyc_GHPI_1144_MONOMER.
- H(+) + UDP-N-acetyl-3-O-(1-carboxylatovinyl)-alpha-D-glucosamine + NADPH ⇌ NADP(+) + UDP-N-acetyl-alpha-D-muramate in the intracellular. UDP-N-acetylmuramate:NADP+ oxidoreductase (EC 1.1.1.158), no gene assigned.
- N,N'-diacetylchitobiose + H2O ⇌ 2 N-acetyl-D-glucosamine in the intracellular. chitobiose N-acetylglucosaminohydrolase (EC 3.2.1.52), encoded by Franean1_5276.

Subsystem: Amino sugar and nucleotide sugar metabolism